A KEGG organism pathway
Organism: Idiomarina sp. X4 (Prokaryotes > Bacteria > other Gammaproteobacteria > Idiomarina)
Derived from the reference map by orthology, which does not show that the pathway is active here.

## Genes
CWC33_09090: preprotein translocase subunit SecY [K03076]
CWC33_03995: preprotein translocase subunit SecE [K03073]
CWC33_01100: preprotein translocase subunit SecG [K03075]
secD (CWC33_07915): protein translocase subunit SecD [K03072]
secF (CWC33_07920): protein translocase subunit SecF [K03074]
CWC33_07910: preprotein translocase subunit YajC [K03210]
CWC33_05515: membrane protein insertase YidC [K03217]
CWC33_03470: preprotein translocase subunit SecA [K03070; EC 7.4.2.8]
CWC33_04455: protein-export chaperone SecB [K03071]
CWC33_09920: signal recognition particle protein [K03106; EC 3.6.5.4]
ffs (CWC33_09305): signal recognition particle sRNA small type [K01983]
CWC33_04500: signal recognition particle-docking protein FtsY [K03110]
CWC33_12420: arsenic-transporting ATPase [K01551; EC 7.3.2.7, 7.3.-.-]
CWC33_02560: twin-arginine translocase TatA/TatE family subunit [K03116]
CWC33_06850: twin-arginine translocase subunit TatA [K03116]
CWC33_06855: twin-arginine translocase subunit TatB [K03117]
tatC (CWC33_06860): twin-arginine translocase subunit TatC [K03118]
lepB (CWC33_00225): signal peptidase I [K03100; EC 3.4.21.89]
CWC33_01915: lipoprotein signal peptidase [K03101; EC 3.4.23.36]
lspA (CWC33_02380): signal peptidase II [K03101; EC 3.4.23.36]

This pathway is Protein export - Idiomarina sp. X4.
KEGG pathway idi03060
Class: Genetic Information Processing > Folding, sorting and degradation
